Aeromonas_bestiarum_S9_bc9__testmultiplegenomes_RAST_fbamodel_SEED_model (TheMEMOLab/SalmonMicrobialGenomeAtlas_SMGA): Ubiquinone and other terpenoid-quinone biosynthesis
Organism: Aeromonas bestiarum
18 reactions and 24 genes.
The model file names no subsystems; reactions are grouped by the subsystem or pathway that their identifiers have in BiGG, VMH, KEGG or MetaCyc, so a group may be only a fragment of its pathway.

1. L-Tyrosine:2-oxoglutarate aminotransferase (rxn00527_c0), EC 2.6.1.1, 2.6.1.5, 2.6.1.57
   2-Oxoglutarate + L-Tyrosine ⇌ L-Glutamate + p-hydroxyphenylpyruvate  (cytosol_0)
   Genes: Aeromonas_bestiarum_S9_bc9__testmultiplegenomes.RAST.CDS.3052 or Aeromonas_bestiarum_S9_bc9__testmultiplegenomes.RAST.CDS.3052 or (Aeromonas_bestiarum_S9_bc9__testmultiplegenomes.RAST.CDS.4382 or Aeromonas_bestiarum_S9_bc9__testmultiplegenomes.RAST.CDS.702 or Aeromonas_bestiarum_S9_bc9__testmultiplegenomes.RAST.CDS.3092)

2. 4 Hydroxyphenylpyruvate oxygen oxidoreductase hydroxylating decarboxylating (rxn01827_c0), EC 1.13.11.27
   O2 + p-hydroxyphenylpyruvate → CO2 + Homogentisate  (cytosol_0)
   Genes: Aeromonas_bestiarum_S9_bc9__testmultiplegenomes.RAST.CDS.887

3. chorismate pyruvate-lyase (4-hydroxybenzoate-forming) (rxn00966_c0), EC 4.1.3.40
   Chorismate → Pyruvate + 4-Hydroxybenzoate  (cytosol_0)
   Genes: Aeromonas_bestiarum_S9_bc9__testmultiplegenomes.RAST.CDS.4532 or Aeromonas_bestiarum_S9_bc9__testmultiplegenomes.RAST.CDS.3521

4. solanesyl-diphosphate:4-hydroxybenzoate nonaprenyltransferase (rxn05034_c0), EC 2.5.1.39
   4-Hydroxybenzoate + Solanesyl diphosphate → PPi + H+ + Nonaprenyl-4-hydroxybenzoate  (cytosol_0)
   Genes: Aeromonas_bestiarum_S9_bc9__testmultiplegenomes.RAST.CDS.4530 or Aeromonas_bestiarum_S9_bc9__testmultiplegenomes.RAST.CDS.3520 or Aeromonas_bestiarum_S9_bc9__testmultiplegenomes.RAST.CDS.4531 or Aeromonas_bestiarum_S9_bc9__testmultiplegenomes.RAST.CDS.4529

5. all trans octaprenyl diphosphate 4 hydroxybenzoate 3 octaprenyltransferase (rxn03893_c0), EC 2.5.1.-, 2.5.1.39
   4-Hydroxybenzoate + Farnesylfarnesylgeraniol → PPi + H+ + 3-Octaprenyl-4-hydroxybenzoate  (cytosol_0)
   Genes: Aeromonas_bestiarum_S9_bc9__testmultiplegenomes.RAST.CDS.4531 or Aeromonas_bestiarum_S9_bc9__testmultiplegenomes.RAST.CDS.4529 or Aeromonas_bestiarum_S9_bc9__testmultiplegenomes.RAST.CDS.4530 or Aeromonas_bestiarum_S9_bc9__testmultiplegenomes.RAST.CDS.3520

6. 3 octaprenyl 4 hydroxybenzoate carboxy lyase (rxn03393_c0), EC 4.1.1.-
   H+ + 3-Octaprenyl-4-hydroxybenzoate → CO2 + 2-Octaprenylphenol  (cytosol_0)
   Genes: Aeromonas_bestiarum_S9_bc9__testmultiplegenomes.RAST.CDS.3691

7. rxn03394 (rxn03394_c0), EC 1.14.13.-
   NADPH + O2 + H+ + 2-Octaprenylphenol → H2O + NADP + 2-Octaprenyl-6-hydroxyphenol  (cytosol_0)
   Genes: Aeromonas_bestiarum_S9_bc9__testmultiplegenomes.RAST.CDS.1794

8. S adenosyl L methionine 3 all trans octaprenylbenzene 1 2 diol 2 O methyltransferase (rxn03395_c0), EC 2.1.1.222
   S-Adenosyl-L-methionine + 2-Octaprenyl-6-hydroxyphenol ⇌ S-Adenosyl-homocysteine + H+ + 2-Octaprenyl-6-methoxyphenol  (cytosol_0)
   Genes: Aeromonas_bestiarum_S9_bc9__testmultiplegenomes.RAST.CDS.1283 or Aeromonas_bestiarum_S9_bc9__testmultiplegenomes.RAST.CDS.1283

9. 3-demethylubiquinone-9 3-o-methyltransferase (rxn11946_c0), EC 2.1.1.64
   S-Adenosyl-L-methionine + 2-Octaprenyl-3-methyl-5-hydroxy-6-methoxy-1,4-benzoquinone ⇌ S-Adenosyl-homocysteine + H+ + Ubiquinone-8  (cytosol_0)
   Genes: Aeromonas_bestiarum_S9_bc9__testmultiplegenomes.RAST.CDS.1283 or Aeromonas_bestiarum_S9_bc9__testmultiplegenomes.RAST.CDS.1283

10. rxn03396 (rxn03396_c0), EC 1.14.13.-
   NADPH + O2 + 2-Octaprenyl-6-methoxyphenol → H2O + NADP + H+ + 2-Octaprenyl-6-methoxy-1,4-benzoquinone  (cytosol_0)
   Genes: Aeromonas_bestiarum_S9_bc9__testmultiplegenomes.RAST.CDS.1795

11. rxn03397_c0, EC 2.1.1.201
   S-Adenosyl-L-methionine + 2-Octaprenyl-6-methoxy-1,4-benzoquinone → S-Adenosyl-homocysteine + H+ + 2-Octaprenyl-3-methyl-6-methoxy-1,4-benzoquinone  (cytosol_0)
   Genes: Aeromonas_bestiarum_S9_bc9__testmultiplegenomes.RAST.CDS.3672

12. 2 Octaprenyl 3 methyl 6 methoxy 1 4 benzoquinone NADPH2 oxygen oxidoreductase (rxn04139_c0), EC 1.14.13.-
   NADPH + O2 + H+ + 2-Octaprenyl-3-methyl-6-methoxy-1,4-benzoquinone → H2O + NADP + 2-Octaprenyl-3-methyl-5-hydroxy-6-methoxy-1,4-benzoquinone  (cytosol_0)
   Genes: Aeromonas_bestiarum_S9_bc9__testmultiplegenomes.RAST.CDS.241

13. Chorismate hydroxymutase (rxn01258_c0), EC 5.4.4.2, 5.4.99.6
   Chorismate ⇌ Isochorismate  (cytosol_0)
   Genes: Aeromonas_bestiarum_S9_bc9__testmultiplegenomes.RAST.CDS.1628 or (Aeromonas_bestiarum_S9_bc9__testmultiplegenomes.RAST.CDS.3167 or Aeromonas_bestiarum_S9_bc9__testmultiplegenomes.RAST.CDS.1628) or Aeromonas_bestiarum_S9_bc9__testmultiplegenomes.RAST.CDS.3167

14. 2 succinyl 5 enolpyruvyl 6 hydroxy 3 cyclohexene 1 carboxylate synthase (rxn11702_c0), EC 2.2.1.9
   2-Oxoglutarate + H+ + Isochorismate → CO2 + 2-Succinyl-5-enolpyruvyl-6-hydroxy-3-cyclohexene-1-carboxylate  (cytosol_0)
   Genes: Aeromonas_bestiarum_S9_bc9__testmultiplegenomes.RAST.CDS.3168

15. 2-succinyl-6-hydroxy-2,4-cyclohexadiene-1-carboxylate synthase (rxn11703_c0), EC 4.2.99.20
   2-Succinyl-5-enolpyruvyl-6-hydroxy-3-cyclohexene-1-carboxylate → Pyruvate + SHCHC  (cytosol_0)
   Genes: Aeromonas_bestiarum_S9_bc9__testmultiplegenomes.RAST.CDS.3169

16. 1R 6R 6 hydroxy 2 succinylcyclohexa 2 4 diene 1 carboxylate hydrolyase 2 succinylbenzoate forming (rxn02832_c0), EC 4.2.1.113
   SHCHC → H2O + Succinylbenzoate  (cytosol_0)
   Genes: Aeromonas_bestiarum_S9_bc9__testmultiplegenomes.RAST.CDS.3171

17. O-Succinylbenzoate:CoA ligase (AMP-forming) (rxn02831_c0), EC 6.2.1.26
   ATP + CoA + Succinylbenzoate → PPi + AMP + H+ + Succinylbenzoyl-CoA  (cytosol_0)
   Genes: Aeromonas_bestiarum_S9_bc9__testmultiplegenomes.RAST.CDS.3172

18. 4 2 carboxyphenyl 4 oxobutanoyl CoA dehydratase cyclizing (rxn05024_c0), EC 4.1.3.36
   H+ + Succinylbenzoyl-CoA → H2O + 1,4-Dihydroxy-2-naphthoyl-CoA  (cytosol_0)
   Genes: Aeromonas_bestiarum_S9_bc9__testmultiplegenomes.RAST.CDS.3170